Brassinosteroid biosynthesis II

Organism: Medicago truncatula
Source: Plant Reactome R-MTR-1119456; GO: brassinosteroid biosynthetic process (GO:0016132)

Inferred computationally, by protein orthology, from the curated rice pathway; names of forms and residue numbers follow that pathway's proteins.

Parent pathway: Hormone signaling, transport, and metabolism

Steps (the source gives no order):

(1) (22alpha)-hydroxy-campest-4-en-3-one+NADPH->(22alpha)-hydroxy-5alpha-campestan-3-one+NADP+
Equation: (22alpha)-hydroxy-campest-4-en-3-one + NADPH + H+ => (22alpha)-hydroxy-5alpha-campestan-3-one + NADP+
Compartment: cytosol
Enzyme or catalyst: 3-oxo-5-alpha-steroid 4-dehydrogenase, 3-oxo-5-alpha-steroid 4-dehydrogenase activity (EC 1.3.99.5)
Where:
  (22alpha)-hydroxy-campest-4-en-3-one = (22S)-22-hydroxycampest-4-en-3-one
  (22alpha)-hydroxy-5alpha-campestan-3-one = (5alpha,22S,24R)-22-hydroxyergostan-3-one
  3-oxo-5-alpha-steroid 4-dehydrogenase = any of Homologues of 3-oxo-5-alpha-steroid 4-dehydrogenase (LOC_OS01G63260.1), LOC11430621, LOC11446571, Homologues of 3-oxo-5-alpha-steroid 4-dehydrogenase (LOC_OS07G06800.1)
  Homologues of 3-oxo-5-alpha-steroid 4-dehydrogenase (LOC_OS01G63260.1) = any of LOC25498708, gene23387
  Homologues of 3-oxo-5-alpha-steroid 4-dehydrogenase (LOC_OS07G06800.1) = any of LOC25496142, gene35444, LOC11440580

(2) campest-4-en-3-one+NADPH->(5alpha)-campestan-3-one+NADP+
Equation: campest-4-en-3-one + NADPH + H+ => (5alpha)-campestan-3-one + NADP+
Compartment: cytosol
Enzyme or catalyst: Homologues of 3-oxo-5-alpha-steroid 4-dehydrogenase (LOC_OS01G63260.1), oxidoreductase activity, acting on the CH-CH group of donors, NAD or NADP as acceptor (EC 1.3.1)

Genes (7): LOC11430621, LOC11440580, LOC11446571, LOC25496142, LOC25498708, gene23387, gene35444